Organism: Litoreibacter ascidiaceicola. Proteins placed by automatic annotation (unreviewed entries).

Sub-pathway: L-homocysteine from O-succinyl-L-homoserine
Step 1 of 1. Genes: metZ (SAMN05444273_101346, A0A1M4T9I7)
  O-succinyl-L-homoserine + hydrogen sulfide = L-homocysteine + succinate [RHEA:27826]

Sub-pathway: L-homoserine from L-aspartate
Step 1 of 3: aspartate kinase (EC 2.7.2.4). Genes: SAMN05444273_103408 (A0A1M4Y3V4)
  L-aspartate + ATP = 4-phospho-L-aspartate + ADP [RHEA:23776]
Step 2 of 3: aspartate-semialdehyde dehydrogenase (EC 1.2.1.11). Genes: asd (SAMN05444273_105333, A0A1M5B654)
  L-aspartate 4-semialdehyde + phosphate + NADP(+) = 4-phospho-L-aspartate + NADPH + H(+) [RHEA:24284]

Sub-pathway: O-acetyl-L-homoserine from L-homoserine
Step 1 of 1: homoserine O-acetyltransferase (EC 2.3.1.31). Genes: metAA (SAMN05444273_102350, A0A1M4VRJ8)
  L-homoserine + acetyl-CoA = O-acetyl-L-homoserine + CoA [RHEA:13701]

Not placed at a step:
Other members. Genes: SAMN05444273_104214 (A0A1M4ZKH4)

Pathway: L-methionine biosynthesis via de novo pathway (amino-acid biosynthesis) in Litoreibacter ascidiaceicola.
